L-cysteine biosynthesis in Shewanella oneidensis MR-1

Class: Amino-acid biosynthesis. Proteins placed by automatic annotation (unreviewed entries).

Sub-pathway: L-cysteine from L-serine
Step 2 of 2: cysteine synthase (EC 2.5.1.47). Genes: cysM (SO_3598, Q8EBC7), cysK (SO_2903, Q8ED64)
  O-acetyl-L-serine + hydrogen sulfide = L-cysteine + acetate [RHEA:14829]
